Organism: Nocardioides silvaticus. Proteins placed by automatic annotation (unreviewed entries).

Sub-pathway: pyridoxine 5'-phosphate from D-erythrose 4-phosphate
Step 3 of 5: phosphoserine transaminase (EC 2.6.1.52). Genes: serC (DJ010_16045, A0A316TCG6)
  4-(phosphooxy)-L-threonine + 2-oxoglutarate = (R)-3-hydroxy-2-oxo-4-phosphooxybutanoate + L-glutamate [RHEA:16573]
  O-phospho-L-serine + 2-oxoglutarate = 3-phosphooxypyruvate + L-glutamate [RHEA:14329]

Pathway: pyridoxine 5'-phosphate biosynthesis (cofactor biosynthesis) in Nocardioides silvaticus.
